A KEGG organism pathway
Organism: Paracoccus stylophorae (Prokaryotes > Bacteria > Alphaproteobacteria > Paracoccus)
Genes are placed on KEGG's reference pathway by orthology. The organism may not use every step.

Interactions and regulation (reference wiring, genes placed by orthology):
Key: -> activation, -| inhibition, => induced expression, =| repressed expression, --- binding, -+- dissociation, ..> indirect effect, -/- lost interaction, ... state change.
JHW45_15335 [MMAB] -> Cob(II)alamin (binding/association)
Cobamide coenzyme -> scpA
Cobamide coenzyme --- meaB
meaB --- scpA

Genes:
JHW45_15335: cob(I)yrinic acid a,c-diamide adenosyltransferase [K00798; EC 2.5.1.17]
meaB (JHW45_03505): methylmalonyl Co-A mutase-associated GTPase MeaB [K07588; EC 3.6.5.-]
scpA (JHW45_08945): methylmalonyl-CoA mutase [K01847; EC 5.4.99.2]
JHW45_09265: methyltetrahydrofolate cobalamin methyltransferase [K00548; EC 2.1.1.13]
metH (JHW45_12645): methionine synthase [K00548; EC 2.1.1.13]
bmt (JHW45_14030): betaine--homocysteine S-methyltransferase [K00548; EC 2.1.1.13]
JHW45_12640: homocysteine S-methyltransferase family protein [K00548; EC 2.1.1.13]

This pathway is Cobalamin transport and metabolism - Paracoccus stylophorae.
KEGG pathway pstl04980
Class: Organismal Systems > Digestive system
